Glyoxylate cycle in Sphingomonas oleivorans

Class: Carbohydrate metabolism. Proteins placed by automatic annotation (unreviewed entries).

Sub-pathway: (S)-malate from isocitrate
Step 2 of 2: malate synthase (EC 2.3.3.9). Genes: glcB (CLG96_09135, A0A2T5FYS0)
  glyoxylate + acetyl-CoA + H2O = (S)-malate + CoA + H(+) [RHEA:18181]
